Organism: Homo sapiens
Modification: phosphorylation
Evidence: text mining, prediction, high-throughput screens or automatic expansion of pathway diagrams; not curated as such by hand; the effect may be indirect

Proteins and sites reported downstream:
1. IL6ST: Ser782 [REACH; PMID 27537522]
2. STAT3: Tyr705 [REACH; PMID 27537522]

Upstream protein: SPRR3
Protein name: Small proline-rich protein 3